Organism: Populus trichocarpa
Source: MapMan bin assignment (PLAZA 5.0)

TWS-precursor polypeptide (2):
- LOC7478731 (uncharacterized LOC7478731)
- LOC7497335 (uncharacterized LOC7497335)

Polypeptide (3):
- LOC7464012 (protein CASPARIAN STRIP INTEGRITY FACTOR 1)
- Potri.002G028000
- Potri.005G234850

Receptor (3):
- LOC7465374 (LRR receptor-like serine/threonine-protein kinase GSO1)
- LOC7477782 (LRR receptor-like serine/threonine-protein kinase GSO1)
- LOC7484428 (LRR receptor-like serine/threonine-protein kinase GSO1)

MapMan bin: Phytohormone action > signalling peptides > NCRP (non-cysteine-rich-peptide) category > CIF-peptide activity
Identifier: 11.10.1.4
Parent bin: Phytohormone action > signalling peptides > NCRP (non-cysteine-rich-peptide) category
Child terms with annotated genes: Phytohormone action > signalling peptides > NCRP (non-cysteine-rich-peptide) category > CIF-peptide activity > TWS-precursor polypeptide (TWS1) (2); Phytohormone action > signalling peptides > NCRP (non-cysteine-rich-peptide) category > CIF-peptide activity > CIF-precursor polypeptide (3); Phytohormone action > signalling peptides > NCRP (non-cysteine-rich-peptide) category > CIF-peptide activity > CIF/TWS1-peptide receptor (GSO) (3)
